Organism: Populus trichocarpa
Source: MapMan bin assignment (PLAZA 5.0)

Transceptor (1):
- LOC7479211 (protein NRT1/ PTR FAMILY 6.3)

Signalling factor (2):
LOC18105062, LOC7483797

Transcriptional repressor (2):
LOC7483936, LOC7489367

Signalling network (4):
- LOC7462523 (calcium-dependent protein kinase 30)
- LOC7484759 (calcium-dependent protein kinase 10)
- LOC7477839 (protein NLP7)
- LOC7497869 (protein NLP7)

Transporter (7):
LOC7457762 LOC7463307 LOC127904875 LOC7458066 LOC7487860 LOC7463308 LOC7457764

Regulatory factor (3):
LOC18105851, LOC7453807, LOC7484430

MapMan bin: Nutrient uptake > nitrogen assimilation > nitrate uptake system
Identifier: 25.1.2
Parent bin: Nutrient uptake > nitrogen assimilation
Child terms with annotated genes: Nutrient uptake > nitrogen assimilation > nitrate uptake system > nitrate transceptor (NRT1.1) (1); Nutrient uptake > nitrogen assimilation > nitrate uptake system > signalling factor (NRG2) (2); Nutrient uptake > nitrogen assimilation > nitrate uptake system > transcriptional repressor (NIGT) (2); Nutrient uptake > nitrogen assimilation > nitrate uptake system > nitrate-CPK-NLP signalling network (4); Nutrient uptake > nitrogen assimilation > nitrate uptake system > nitrate transporter (NRT2) (7); Nutrient uptake > nitrogen assimilation > nitrate uptake system > regulatory factor (NRT3) (3)
